# Vesicle trafficking > endocytic trafficking > ESCRT-mediated sorting > ESCRT-III complex > component VPS32/SNF7

Organism: Digitaria exilis
Source: MapMan bin assignment (PLAZA 5.0)

Genes assigned to this bin (9):
Dexi3A01G0001230 Dexi3B01G0000670 Dexi3B01G0001340 Dexi4A01G0017050 Dexi4B01G0016800 Dexi5A01G0020310 Dexi5B01G0020460 Dexi8A01G0001250 Dexi8B01G0001190

Identifier: 22.4.1.3.2
Parent bin: Vesicle trafficking > endocytic trafficking > ESCRT-mediated sorting > ESCRT-III complex
